Organism: Oryza sativa Kitaake
Source: MapMan bin assignment (PLAZA 5.0)

Genes assigned to this bin (1):
- OsKitaake06g149200

MapMan bin: Photosynthesis > photophosphorylation > photosystem II > assembly > assembly factor (HCF243)
Identifier: 1.1.1.3.6
Parent bin: Photosynthesis > photophosphorylation > photosystem II > assembly
